Fatty acid beta-oxidation in Actinacidiphila rubida

Class: Lipid metabolism. Proteins placed by automatic annotation (unreviewed entries).

Member: 3-hydroxyacyl-CoA dehydrogenase (EC 1.1.1.35). Genes: SAMN05216267_100453 (A0A1H8FSN4), SAMN05216267_101138 (A0A1H8JU16)
  a (3S)-3-hydroxyacyl-CoA + NAD(+) = a 3-oxoacyl-CoA + NADH + H(+) [RHEA:22432]
